A KEGG organism pathway
Organism: Paenibacillus protaetiae (Prokaryotes > Bacteria > Bacilli > Paenibacillus)
Projected from a reference pathway through KEGG orthologs, so not all of it need apply to this organism.

## Interactions and regulation (reference wiring, genes placed by orthology)
Key: -> activation, -| inhibition, => induced expression, =| repressed expression, --- binding, -+- dissociation, ..> indirect effect, -/- lost interaction, ... state change.
ET464_01175 [iscS]/ET464_02375 [iscS] -> ET464_05455 [TST]
ET464_00455 [moaX] --- ET464_08945 [moeB]/ET464_00450 [moeB]
ET464_00455 [moaX] -> ET464_00455 [moaX]
ET464_01175 [iscS]/ET464_02375 [iscS] -> ET464_08945 [moeB]/ET464_00450 [moeB]
ET464_01175 [iscS]/ET464_02375 [iscS] -> thiI

## Genes
ET464_01175: cysteine desulfurase [K04487; EC 2.8.1.7]
ET464_02375: cysteine desulfurase [K04487; EC 2.8.1.7]
ET464_05455: sulfurtransferase [K01011; EC 2.8.1.1, 2.8.1.2]
mnmA (ET464_01165): tRNA 2-thiouridine(34) synthase MnmA [K00566; EC 2.8.1.13]
moaA (ET464_00460): GTP 3',8-cyclase MoaA [K03639; EC 4.1.99.22]
ET464_00455: molybdopterin converting factor [K21142; EC 2.8.1.12]
ET464_08945: thiazole biosynthesis adenylyltransferase ThiF [K21029; EC 2.7.7.80]
ET464_00450: thiazole biosynthesis adenylyltransferase ThiF [K21029; EC 2.7.7.80]
moaC (ET464_11215): cyclic pyranopterin monophosphate synthase MoaC [K03637; EC 4.6.1.17]
ET464_11210: MogA/MoaB family molybdenum cofactor biosynthesis protein [K03831; EC 2.7.7.75]
thiI (ET464_02380): tRNA 4-thiouridine(8) synthase ThiI [K03151; EC 2.8.1.4]
thiS (ET464_08935): sulfur carrier protein ThiS [K03154]

This pathway is Sulfur relay system - Paenibacillus protaetiae.
KEGG pathway pprt04122
Class: Genetic Information Processing > Folding, sorting and degradation
